Tyrosine, Tryptophan, and Phenylalanine Metabolism in Mycoplasma genitalium G37 G 37
Subsystem of EMBL GEMs Mycoplasma genitalium G37 G 37, a genome-scale metabolic model of Mycoplasma genitalium G37 G 37. It holds 4 reactions and 1 gene.
The model file names no subsystems; reactions are grouped by the subsystem or pathway that their identifiers have in BiGG, VMH, KEGG or MetaCyc, so a group may be only a fragment of its pathway.

1. 3-deoxy-D-arabino-heptulosonate 7-phosphate synthetase, EC 2.5.1.54
   D-Erythrose 4-phosphate + H2O + Phosphoenolpyruvate => 2-Dehydro-3-deoxy-D-arabino-heptonate 7-phosphate + Phosphate  (cytosol)

2. 3-dehydroquinate synthase, EC 4.2.3.4
   2-Dehydro-3-deoxy-D-arabino-heptonate 7-phosphate => 3-Dehydroquinate + Phosphate  (cytosol)

3. 3-dehydroquinate dehydratase, irreversible, EC 4.2.1.10
   3-Dehydroquinate => 3-Dehydroshikimate + H2O  (cytosol)
   Genes: eno [WP_009885616_1]

4. Shikimate dehydrogenase, EC 1.1.1.282
   3-Dehydroshikimate + H+ + NADPH <=> NADP+ + Shikimate  (cytosol)